Organism: Medicago truncatula
Source: MapMan bin assignment (PLAZA 5.0)

Genes assigned to this bin (2):
- Medtr0288s0040
- Medtr4g082950

MapMan bin: Carbohydrate metabolism > starch metabolism > degradation > hydrolysis and phosphorolysis > plastidial alpha-glucan phosphorylase
Identifier: 3.2.3.3.4
Parent bin: Carbohydrate metabolism > starch metabolism > degradation > hydrolysis and phosphorolysis
